Pathway: Nicotinate and nicotinamide metabolism - Thermoproteus uzoniensis
KEGG pathway tuz00760
Organism: Thermoproteus uzoniensis (Prokaryotes > Archaea > Thermoproteota > Thermoproteus)
Projected from a reference pathway through KEGG orthologs, so not all of it need apply to this organism.
Class: Metabolism > Metabolism of cofactors and vitamins

## Reactions
* Nicotinate D-ribonucleotide <=> Deamino-NAD+. ATP + Nicotinate D-ribonucleotide <=> Diphosphate + Deamino-NAD+ (R03005, EC 2.7.7.1). Catalysed by nicotinamide-nucleotide adenylyltransferase: TUZN_1939, TUZN_0845.
* Deamino-NAD+ => NAD+. ATP + Deamino-NAD+ + Ammonia <=> AMP + Diphosphate + NAD+ (R00189, EC 6.3.1.5). Catalysed by NAD+ synthase: TUZN_0266, TUZN_0912.
* Nicotinate D-ribonucleotide <=> Nicotinate. Nicotinate D-ribonucleotide + Diphosphate + ADP + Orthophosphate <=> Nicotinate + 5-Phospho-alpha-D-ribose 1-diphosphate + ATP + H2O + H+ (R01724, EC 6.3.4.21). Catalysed by nicotinate phosphoribosyltransferase: TUZN_0740.
* Nicotinate D-ribonucleotide => Nicotinate D-ribonucleoside. Nicotinate D-ribonucleotide + H2O <=> Nicotinate D-ribonucleoside + Orthophosphate (R03346, EC 3.1.3.5). Catalysed by 5'/3'-nucleotidase: TUZN_2082, TUZN_1262.
* Nicotinamide D-ribonucleotide <=> NAD+. ATP + Nicotinamide D-ribonucleotide <=> Diphosphate + NAD+ (R00137, EC 2.7.7.1). Catalysed by nicotinamide-nucleotide adenylyltransferase: TUZN_1939, TUZN_0845.
* NAD+ => NADP+. ATP + NAD+ <=> ADP + NADP+ (R00104, EC 2.7.1.23). Catalysed by NAD+ kinase: TUZN_0172, TUZN_1915.
* NAD+ => Nicotinamide. NAD+ + Histone N6-acetyl-L-lysine + H2O <=> Nicotinamide + Histone-L-lysine + O-Acetyl-ADP-ribose + H+ (R10633, EC 2.3.1.286). Catalysed by NAD-dependent protein deacetylase/lipoamidase: TUZN_0655, TUZN_1552.
* NAD+ => Nicotinamide. NAD+ + Protein N6-acetyl-L-lysine + H2O <=> Nicotinamide + Protein lysine + O-Acetyl-ADP-ribose + H+ (R10634, EC 2.3.1.286). Catalysed by NAD-dependent protein deacetylase/lipoamidase: TUZN_0655, TUZN_1552.
* Nicotinamide D-ribonucleotide => Nicotinamide-beta-riboside. Nicotinamide D-ribonucleotide + H2O <=> Nicotinamide-beta-riboside + Orthophosphate (R02323, EC 3.1.3.5). Catalysed by 5'/3'-nucleotidase: TUZN_2082, TUZN_1262.
